Organism: Ponticoccus alexandrii C31, genome GCF_016806125.1 (Alphaproteobacteria); 3 of 37 orthologous groups of one pathway present.

- MltE, Lytic murein transglycosylase or regulatory protein (may contain LysM/invasin domain), includes type III secretion system proteins IagB/IpgF/YsaH (COG0741): GQA70_RS03195 (WP_023849879.1, 653 aa), GQA70_RS04185 (WP_023849721.1, 284 aa), GQA70_RS10145 (WP_023850530.1, 204 aa), GQA70_RS12800 (WP_251374063.1, 231 aa), GQA70_RS13435 (WP_039616313.1, 295 aa), GQA70_RS15920 (WP_023849570.1, 162 aa)
- SctN, Flagellar biosynthesis/Type III secretion system ATPase FliI/YscN/InvC/EscN, SctN family (COG1157): GQA70_RS19665 (WP_023848807.1, 462 aa)
- SctQ, Flagellar biosynthesis/Type III secretion system protein FliN/YscQ/SpaO/HrcQ, SctQ family (COG1886): GQA70_RS00235 (WP_023850830.1, 94 aa)
Not found in this genome: FlgN (COG3418), LcrH (COG6021), LcrQ (COG6030), SctA (COG6009), SctB (COG6010), SctD (COG6011), SctE (COG5613), SctF (COG6012), SctG (COG3126), SctI (COG6013), SctJ (COG4669), SctK (COG6014), SctL (COG1317), SctO (COG6015), SctP (COG6016), SctR (COG4790), SctS (COG4794), SctT (COG4791), SctU (COG4792), SctV (COG4789), SctW (COG6017), SycN (COG6023), TyeA (COG6024), YlqH (COG2257), YopE (COG6025), YopH (COG5599), YopM (COG4886), YopP (COG6026), YopR (COG6028), YopT (COG6029), YscB (COG6020), YscE (COG6019), YscG (COG6018), YscX (COG6022)

Pathway or system: Type III secretion system.
